Glutathione metabolism - Pseudomonas fortuita
KEGG pathway pfou00480
Organism: Pseudomonas fortuita (Prokaryotes > Bacteria > other Gammaproteobacteria > Pseudomonas)
Genes are placed on KEGG's reference pathway by orthology. The organism may not use every step.
Class: Metabolism > Metabolism of other amino acids

## Glutathione biosynthesis, glutamate => glutathione (module M00118, complete in this genome)
1. L-Glutamate => gamma-L-Glutamyl-L-cysteine. ATP + L-Glutamate + L-Cysteine <=> ADP + Orthophosphate + gamma-L-Glutamyl-L-cysteine (R00894, EC 6.3.2.2). Catalysed by glutamate---cysteine ligase: gshA (OZ911_01305); glutamate---cysteine ligase / carboxylate-amine ligase: OZ911_11960, OZ911_14665.
2. gamma-L-Glutamyl-L-cysteine => Glutathione. ATP + gamma-L-Glutamyl-L-cysteine + Glycine <=> ADP + Orthophosphate + Glutathione (R00497, EC 6.3.2.3). Catalysed by glutathione synthase: gshB (OZ911_26625).

## Further reactions
  5-Oxoproline => L-Glutamate. ATP + 5-Oxoproline + 2 H2O <=> ADP + Orthophosphate + L-Glutamate (R00251, EC 3.5.2.9). Catalysed by 5-oxoprolinase (ATP-hydrolysing) subunit A: OZ911_13245, OZ911_21655; 5-oxoprolinase (ATP-hydrolysing) subunit B: pxpB (OZ911_21650); 5-oxoprolinase (ATP-hydrolysing) subunit C: OZ911_21645.
  NADPH + Glutathione disulfide => NADP+ + Glutathione. 2 Glutathione + NADP+ <=> Glutathione disulfide + NADPH + H+ (R00115, EC 1.8.1.7). Catalysed by glutathione reductase (NADPH): gorA (OZ911_18640).
  Glutathione => Glutathione disulfide. Hydrogen peroxide + 2 Glutathione <=> Glutathione disulfide + 2 H2O (R00274, EC 1.11.1.9). Catalysed by glutathione peroxidase: OZ911_03995, OZ911_06040, OZ911_06945.
  Glutathione => Cys-Gly + L-Glutamate. Glutathione + H2O <=> Cys-Gly + L-Glutamate (R00494, EC 3.4.19.13). Catalysed by gamma-glutamyltranspeptidase / glutathione hydrolase: ggt (OZ911_15840), ggt (OZ911_24455).
  Cys-Gly => Glycine + L-Cysteine. Cys-Gly + H2O <=> L-Cysteine + Glycine (R00899, EC 3.4.11.1, 3.4.11.2). Catalysed by leucyl aminopeptidase: OZ911_04830; aminopeptidase N: pepN (OZ911_07575).
  Glutathione + L-Amino acid => (5-L-Glutamyl)-L-amino acid + Cys-Gly. Glutathione + L-Amino acid <=> Cys-Gly + (5-L-Glutamyl)-L-amino acid (R01262, EC 2.3.2.2). Catalysed by gamma-glutamyltranspeptidase / glutathione hydrolase: ggt.
  RX + Glutathione => R-S-Glutathione. RX + Glutathione <=> Halide + R-S-Glutathione (R03522, EC 2.5.1.18). Catalysed by glutathione S-transferase: OZ911_00965, OZ911_06695, OZ911_07150, OZ911_17660, OZ911_22335, OZ911_23630.
  R-S-Glutathione => R-S-Cysteinylglycine + L-Glutamate. R-S-Glutathione + H2O <=> R-S-Cysteinylglycine + L-Glutamate (R03916, EC 2.3.2.2). Catalysed by gamma-glutamyltranspeptidase / glutathione hydrolase: ggt.
  R-S-Cysteinylglycine => S-Substituted L-cysteine + Glycine. R-S-Cysteinylglycine + H2O <=> S-Substituted L-cysteine + Glycine (R04951, EC 3.4.11.1, 3.4.11.2). Catalysed by leucyl aminopeptidase: OZ911_04830; aminopeptidase N: pepN.
  Glutathione <=> Cys-Gly + 5-Oxoproline (R11861, EC 4.3.2.7). Catalysed by glutathione-specific gamma-glutamylcyclotransferase: OZ911_27845.
  Glutathione => Glutathione disulfide. 2 Glutathione + ROOH <=> Glutathione disulfide + H2O + ROH (R12578, EC 1.11.1.27). Catalysed by glutaredoxin/glutathione-dependent peroxiredoxin: OZ911_11455.
  NADP+ => NADPH. Isocitrate + NADP+ <=> 2-Oxoglutarate + CO2 + NADPH + H+ (R00267, EC 1.1.1.42). Catalysed by isocitrate dehydrogenase: icd (OZ911_19170), OZ911_19175.
  NADP+ => NADPH. 6-Phospho-D-gluconate + NADP+ <=> D-Ribulose 5-phosphate + CO2 + NADPH + H+ (R01528, EC 1.1.1.44). Catalysed by 6-phosphogluconate dehydrogenase: gnd (OZ911_19315).
  NADP+ => NADPH. 6-Phospho-D-gluconate + NADP+ <=> 6-Phospho-2-dehydro-D-gluconate + NADPH + H+ (R02034, EC 1.1.1.43). Catalysed by phosphogluconate 2-dehydrogenase: OZ911_13895.
  NADP+ => NADPH. beta-D-Glucose 6-phosphate + NADP+ <=> D-Glucono-1,5-lactone 6-phosphate + NADPH + H+ (R02736, EC 1.1.1.363, 1.1.1.49). Catalysed by glucose-6-phosphate 1-dehydrogenase: zwf (OZ911_05020), zwf (OZ911_19310), zwf (OZ911_28515).
  L-Ornithine => Putrescine. L-Ornithine <=> Putrescine + CO2 (R00670, EC 4.1.1.17). Catalysed by ornithine decarboxylase: OZ911_04440.

## Modules complete in this genome
  Glutathione biosynthesis, glutamate => glutathione (M00118)
